# Cell wall organisation > cutin and suberin > cuticular lipid formation > alkane-forming pathway

Organism: Carpinus fangiana
Source: MapMan bin assignment (PLAZA 5.0)

Cell wall organisation > cutin and suberin > cuticular lipid formation > alkane-forming pathway > CER1-CER3 alkane-forming complex (16):
Cfa002572, Cfa005634, Cfa008861, Cfa010247, Cfa010454, Cfa011004, Cfa013553, Cfa014922, Cfa016188, Cfa018024, Cfa019869, Cfa021352, Cfa021353, Cfa022167, Cfa022855, Cfa025348

Identifier: 21.9.1.7
Parent bin: Cell wall organisation > cutin and suberin > cuticular lipid formation
Child terms with annotated genes: Cell wall organisation > cutin and suberin > cuticular lipid formation > alkane-forming pathway > CER1-CER3 alkane-forming complex (16)
